One subsystem of Roseitalea-porphyridii (paromita98/RECONSTRUCTION-OF-GENOME-SCALE-METABOLIC-MODEL), a genome-scale metabolic model of Roseitalea porphyridii: 24 reactions and 16 genes.

1. 2,5-dioxopentanoate:NADP+ 5-oxidoreductase, EC 1.2.1.3, 1.1.1.70
   H2O + NADP + 2,5-Dioxopentanoate <=> 2 H+ + 2-Oxoglutarate + NADPH  (cytosol)
   Genes: NZ_CP036532_1_1265319_1264015 or NZ_CP036532_1_2038252_2039673 or NZ_CP036532_1_2249264_2247795 or NZ_CP036532_1_2904994_2906442 or NZ_CP036532_1_3110084_3108684 or NZ_CP036532_1_3247791_3246301 or NZ_CP036532_1_3283739_3282312 or NZ_CP036532_1_577726_579150 or NZ_CP036532_1_674118_675515 or NZ_CP036532_1_830655_829297

2. Acetaldehyde:NAD+ oxidoreductase, EC 1.2.1.3, 1.1.1.70
   H2O + NAD + Acetaldehyde => 2 H+ + NADH + Acetate  (cytosol)
   Genes: NZ_CP036532_1_1265328_1263973 or NZ_CP036532_1_2038273_2039709 or NZ_CP036532_1_2249264_2247795 or NZ_CP036532_1_2904994_2906442 or NZ_CP036532_1_3110084_3108684 or NZ_CP036532_1_3247791_3246301 or NZ_CP036532_1_3283718_3282306 or NZ_CP036532_1_577735_579153 or NZ_CP036532_1_674118_675515

3. 3-aminopropanal:NAD+ oxidoreductase, EC 1.2.1.3, 1.1.1.70
   2 H+ + NADH + beta-Alanine <=> H2O + NAD + 3-Aminopropanal  (cytosol)
   Genes: NZ_CP036532_1_1265328_1263973 or NZ_CP036532_1_2038273_2039709 or NZ_CP036532_1_2249264_2247795 or NZ_CP036532_1_2904994_2906442 or NZ_CP036532_1_3110084_3108684 or NZ_CP036532_1_3247791_3246301 or NZ_CP036532_1_3283718_3282306 or NZ_CP036532_1_577735_579153 or NZ_CP036532_1_674118_675515

4. D-Glyceraldehyde:NAD+ oxidoreductase, EC 1.2.1.3, 1.1.1.70
   H2O + NAD + D-Glyceraldehyde => 2 H+ + NADH + Glycerate  (cytosol)
   Genes: NZ_CP036532_1_1265319_1264015 or NZ_CP036532_1_2038252_2039673 or NZ_CP036532_1_2249264_2247795 or NZ_CP036532_1_2904994_2906442 or NZ_CP036532_1_3110084_3108684 or NZ_CP036532_1_3247791_3246301 or NZ_CP036532_1_3283739_3282312 or NZ_CP036532_1_577735_579153 or NZ_CP036532_1_674118_675515

5. 4-Aminobutyraldehyde:NAD+ oxidoreductase, EC 1.2.1.3, 1.1.1.70
   H2O + NADP + 4-Aminobutanal => 2 H+ + NADPH + GABA  (cytosol)
   Genes: NZ_CP036532_1_1265319_1264015 or NZ_CP036532_1_2038252_2039673 or NZ_CP036532_1_2249264_2247795 or NZ_CP036532_1_2904994_2906442 or NZ_CP036532_1_3110084_3108684 or NZ_CP036532_1_3247791_3246301 or NZ_CP036532_1_3283739_3282312 or NZ_CP036532_1_577735_579153 or NZ_CP036532_1_674118_675515

6. Tryptamine:oxygen oxidoreductase(deaminating)(flavin-containing), EC 1.4.3.22
   H2O + O2 + Tryptamine => H2O2 + NH3 + Indoleacetaldehyde  (cytosol)

7. Indole-3-acetaldehyde:NAD+ oxidoreductase, EC 1.2.1.3, 1.1.1.70
   H2O + NAD + Indoleacetaldehyde <=> 2 H+ + NADH + Indoleacetate  (cytosol)
   Genes: NZ_CP036532_1_1265319_1264015 or NZ_CP036532_1_2038252_2039673 or NZ_CP036532_1_2249264_2247795 or NZ_CP036532_1_2904994_2906442 or NZ_CP036532_1_3110084_3108684 or NZ_CP036532_1_3247791_3246301 or NZ_CP036532_1_3283739_3282312 or NZ_CP036532_1_577735_579153 or NZ_CP036532_1_674118_675515

8. 4-aminobutanal:NAD+ 1-oxidoreductase, EC 1.2.1.3, 1.1.1.70
   H2O + NAD + 4-Aminobutanal => 2 H+ + NADH + GABA  (cytosol)
   Genes: NZ_CP036532_1_1265319_1264015 or NZ_CP036532_1_2038252_2039673 or NZ_CP036532_1_2249264_2247795 or NZ_CP036532_1_2904994_2906442 or NZ_CP036532_1_3110084_3108684 or NZ_CP036532_1_3247791_3246301 or NZ_CP036532_1_3283739_3282312 or NZ_CP036532_1_577735_579153 or NZ_CP036532_1_674118_675515

9. 2-Propyn-1-al:NAD+ oxidoreductase, EC 1.2.1.3, 1.1.1.70
   H2O + NAD + 2-Propyn-1-al <=> 2 H+ + NADH + Propynoate  (cytosol)
   Genes: NZ_CP036532_1_1265319_1264015 or NZ_CP036532_1_2038252_2039673 or NZ_CP036532_1_2249264_2247795 or NZ_CP036532_1_2904994_2906442 or NZ_CP036532_1_3110084_3108684 or NZ_CP036532_1_3247791_3246301 or NZ_CP036532_1_3283739_3282312 or NZ_CP036532_1_577735_579153 or NZ_CP036532_1_674118_675515

10. D-Glucuronolactone:NAD+ oxidoreductase, EC 1.2.1.3, 1.1.1.70
   2 H2O + NAD + Glucurone => 3 H+ + NADH + D-Glucarate  (cytosol)
   Genes: NZ_CP036532_1_1265319_1264015 or NZ_CP036532_1_2038252_2039673 or NZ_CP036532_1_2249264_2247795 or NZ_CP036532_1_2904994_2906442 or NZ_CP036532_1_3110084_3108684 or NZ_CP036532_1_3247791_3246301 or NZ_CP036532_1_3283739_3282312 or NZ_CP036532_1_577735_579153 or NZ_CP036532_1_674118_675515

11. 4-Trimethylammoniobutanal:NAD+ 1-oxidoreductase, EC 1.2.1.47
   H2O + NAD + 4-Trimethylammoniobutanal <=> 2 H+ + NADH + gamma-butyrobetaine  (cytosol)
   Genes: NZ_CP036532_1_1265301_1263973 or NZ_CP036532_1_2038252_2039673 or NZ_CP036532_1_2249264_2247795 or NZ_CP036532_1_2904994_2906442 or NZ_CP036532_1_3110084_3108684 or NZ_CP036532_1_3247791_3246301 or NZ_CP036532_1_3283718_3282306 or NZ_CP036532_1_577735_579153 or NZ_CP036532_1_674118_675515 or NZ_CP036532_1_830646_829276

12. 3,4-Dihydroxyphenylacetaldehyde:NAD+ oxidoreductase, EC 1.2.1.3, 1.1.1.70
   H2O + NAD + Protocatechuatealdehyde <=> 2 H+ + NADH + Homoprotocatechuate  (cytosol)
   Genes: NZ_CP036532_1_1265328_1263973 or NZ_CP036532_1_2038273_2039709 or NZ_CP036532_1_2249264_2247795 or NZ_CP036532_1_2904994_2906442 or NZ_CP036532_1_3110084_3108684 or NZ_CP036532_1_3247791_3246301 or NZ_CP036532_1_3283739_3282312 or NZ_CP036532_1_577726_579150 or NZ_CP036532_1_674118_675515

13. (S)-Methylmalonate semialdehyde:NAD+ oxidoreductase, EC 1.2.1.3, 1.1.1.70
   H2O + NAD + 3-Oxo-2-methylpropanoate <=> 2 H+ + NADH + Methylmalonate  (cytosol)
   Genes: NZ_CP036532_1_1265319_1264015 or NZ_CP036532_1_2038252_2039673 or NZ_CP036532_1_2249264_2247795 or NZ_CP036532_1_2904994_2906442 or NZ_CP036532_1_3110084_3108684 or NZ_CP036532_1_3247791_3246301 or NZ_CP036532_1_3283739_3282312 or NZ_CP036532_1_577735_579153 or NZ_CP036532_1_674118_675515

14. Imidazole acetaldehyde:NAD+ oxidoreductase, EC 1.2.1.3, 1.1.1.70
   H2O + NAD + Imidazole acetaldehyde <=> 2 H+ + NADH + 4-Imidazoleacetate  (cytosol)
   Genes: NZ_CP036532_1_1265319_1264015 or NZ_CP036532_1_2038252_2039673 or NZ_CP036532_1_2249264_2247795 or NZ_CP036532_1_2904994_2906442 or NZ_CP036532_1_3110084_3108684 or NZ_CP036532_1_3247791_3246301 or NZ_CP036532_1_3283739_3282312 or NZ_CP036532_1_577735_579153 or NZ_CP036532_1_674118_675515

15. 3alpha,7alpha-Dihydroxy-5beta-cholestan-26-al:NAD+ oxidoreductase, EC 1.2.1.3, 1.1.1.70
   H2O + NAD + 3alpha,7alpha-Dihydroxy-5beta-cholestan-26-al <=> 2 H+ + NADH + 3alpha,7alpha-Dihydroxy-5beta-cholestanate  (cytosol)
   Genes: NZ_CP036532_1_1265319_1264015 or NZ_CP036532_1_2038252_2039673 or NZ_CP036532_1_2249264_2247795 or NZ_CP036532_1_2904994_2906442 or NZ_CP036532_1_3110084_3108684 or NZ_CP036532_1_3247791_3246301 or NZ_CP036532_1_3283739_3282312 or NZ_CP036532_1_577735_579153 or NZ_CP036532_1_674118_675515

16. 3,4-Dihydroxymandelaldehyde:NAD+ oxidoreductase, EC 1.2.1.3, 1.1.1.70
   H2O + NAD + 3,4-Dihydroxymandelaldehyde <=> 2 H+ + NADH + Dihydroxymandelic acid  (cytosol)
   Genes: NZ_CP036532_1_1265328_1263973 or NZ_CP036532_1_2038273_2039709 or NZ_CP036532_1_2249264_2247795 or NZ_CP036532_1_2904994_2906442 or NZ_CP036532_1_3110084_3108684 or NZ_CP036532_1_3247791_3246301 or NZ_CP036532_1_3283718_3282306 or NZ_CP036532_1_577735_579153 or NZ_CP036532_1_674118_675515

17. 3-Methoxy-4-hydroxyphenylglycolaldehyde:NAD+ oxidoreductase, EC 1.2.1.3, 1.1.1.70
   H2O + NAD + 3-Methoxy-4-hydroxyphenylglycolaldehyde <=> 2 H+ + NADH + Vanillylmandelic acid  (cytosol)
   Genes: NZ_CP036532_1_1265328_1263973 or NZ_CP036532_1_2038273_2039709 or NZ_CP036532_1_2249264_2247795 or NZ_CP036532_1_2904994_2906442 or NZ_CP036532_1_3110084_3108684 or NZ_CP036532_1_3247791_3246301 or NZ_CP036532_1_3283718_3282306 or NZ_CP036532_1_577735_579153 or NZ_CP036532_1_674118_675515

18. 5-Hydroxyindoleacetaldehyde:NAD+ oxidoreductase, EC 1.2.1.3, 1.1.1.70
   H2O + NAD + 5-Hydroxyindoleacetaldehyde <=> 2 H+ + NADH + 5-Hydroxyindoleacetate  (cytosol)
   Genes: NZ_CP036532_1_1265319_1264015 or NZ_CP036532_1_2038252_2039673 or NZ_CP036532_1_2249264_2247795 or NZ_CP036532_1_2904994_2906442 or NZ_CP036532_1_3110084_3108684 or NZ_CP036532_1_3247791_3246301 or NZ_CP036532_1_3283739_3282312 or NZ_CP036532_1_577735_579153 or NZ_CP036532_1_674118_675515

19. N4-Acetylaminobutanal:NAD+ oxidoreductase, EC 1.2.1.3, 1.1.1.70
   H2O + NAD + N4-Acetylaminobutanal <=> 2 H+ + NADH + 4-Acetamidobutanoate  (cytosol)
   Genes: NZ_CP036532_1_1265319_1264015 or NZ_CP036532_1_2038252_2039673 or NZ_CP036532_1_2249264_2247795 or NZ_CP036532_1_2904994_2906442 or NZ_CP036532_1_3110084_3108684 or NZ_CP036532_1_3247791_3246301 or NZ_CP036532_1_3283739_3282312 or NZ_CP036532_1_577735_579153 or NZ_CP036532_1_674118_675515

20. Chloroacetaldehyde:NAD+ oxidoreductase, EC 1.2.1.3, 1.1.1.70
   H2O + NAD + 2-Chloroethanal <=> 2 H+ + NADH + Chloroacetic acid  (cytosol)
   Genes: NZ_CP036532_1_1265319_1264015 or NZ_CP036532_1_2038252_2039673 or NZ_CP036532_1_2249264_2247795 or NZ_CP036532_1_2904994_2906442 or NZ_CP036532_1_3110084_3108684 or NZ_CP036532_1_3247791_3246301 or NZ_CP036532_1_3283739_3282312 or NZ_CP036532_1_577735_579153 or NZ_CP036532_1_674118_675515

21. Aldehyde:NAD+ oxidoreductase, EC 1.2.1.3, 1.1.1.70
   H2O + NAD + Perillaldehyde <=> 2 H+ + NADH + Perillic acid  (cytosol)
   Genes: NZ_CP036532_1_1265319_1264015 or NZ_CP036532_1_2038252_2039673 or NZ_CP036532_1_2249264_2247795 or NZ_CP036532_1_2904994_2906442 or NZ_CP036532_1_3110084_3108684 or NZ_CP036532_1_3247791_3246301 or NZ_CP036532_1_3283739_3282312 or NZ_CP036532_1_577735_579153 or NZ_CP036532_1_674118_675515

22. 1-octanal dehydrogenase (NAD+), EC 1.2.1.3, 1.1.1.70
   H2O + NAD + octanal <=> 2 H+ + NADH + octanoate  (cytosol)
   Genes: NZ_CP036532_1_1265319_1264015 or NZ_CP036532_1_2038252_2039673 or NZ_CP036532_1_2249264_2247795 or NZ_CP036532_1_2904994_2906442 or NZ_CP036532_1_3110084_3108684 or NZ_CP036532_1_3247791_3246301 or NZ_CP036532_1_3283739_3282312 or NZ_CP036532_1_577735_579153 or NZ_CP036532_1_674118_675515

23. fatty aldehyde dehydrogenase, EC 1.2.1.3, 1.1.1.70
   H2O + NAD + 1-Octanal <=> 2 H+ + NADH + octanoate  (cytosol)
   Genes: NZ_CP036532_1_1265319_1264015 or NZ_CP036532_1_2038252_2039673 or NZ_CP036532_1_2249264_2247795 or NZ_CP036532_1_2904994_2906442 or NZ_CP036532_1_3110084_3108684 or NZ_CP036532_1_3247791_3246301 or NZ_CP036532_1_3283739_3282312 or NZ_CP036532_1_577735_579153 or NZ_CP036532_1_674118_675515

24. 3-Butyn-1-al:NAD+ oxidoreductase, EC 1.2.1.3, 1.1.1.70
   H2O + NAD + 3-Butyn-1-al <=> 2 H+ + NADH + 3-Butynoate  (cytosol)
   Genes: NZ_CP036532_1_1265319_1264015 or NZ_CP036532_1_2038252_2039673 or NZ_CP036532_1_2249264_2247795 or NZ_CP036532_1_2904994_2906442 or NZ_CP036532_1_3110084_3108684 or NZ_CP036532_1_3247791_3246301 or NZ_CP036532_1_3283739_3282312 or NZ_CP036532_1_577735_579153 or NZ_CP036532_1_674118_675515

Subsystem: putrescine degradation III